Organism: Nakamurella alba. Proteins placed by automatic annotation (unreviewed entries).

Sub-pathway: pyridoxine 5'-phosphate from D-erythrose 4-phosphate
Step 3 of 5: phosphoserine transaminase (EC 2.6.1.52). Genes: serC (GIS00_23840, A0A7K1FS51)
  O-phospho-L-serine + 2-oxoglutarate = 3-phosphooxypyruvate + L-glutamate [RHEA:14329]
  4-(phosphooxy)-L-threonine + 2-oxoglutarate = (R)-3-hydroxy-2-oxo-4-phosphooxybutanoate + L-glutamate [RHEA:16573]

Pathway: pyridoxine 5'-phosphate biosynthesis (cofactor biosynthesis) in Nakamurella alba.
